MapMan bin: RNA biosynthesis > RNA polymerase III-dependent transcription > TFIIIb transcription factor complex > component BDP1
Species: Olea europaea
Database: MapMan bin assignment (PLAZA 5.0)
Identifier: 15.4.3.2
Parent bin: RNA biosynthesis > RNA polymerase III-dependent transcription > TFIIIb transcription factor complex

Genes assigned to this bin (1):
- Oeu005537.3
